One subsystem of EMBL GEMs Aidingimonas halophila DSM 19219, a genome-scale metabolic model of Aidingimonas halophila DSM 19219: 163 reactions and 89 genes (part 1 of 2).
The model file names no subsystems; reactions are grouped by the subsystem or pathway that their identifiers have in BiGG, VMH, KEGG or MetaCyc, so a group may be only a fragment of its pathway.

1. 2,3-diaminopropionate transport in via proton symport
   2,3-diaminopropionate [periplasm] + H+ [periplasm] → 2,3-diaminopropionate [cytosol] + H+ [cytosol]

2. 2-Acyl-sn-glycero-3-phosphoethanolamine (n-C12:0) transporter via facilitated diffusion (periplasm)
   2-Acyl-sn-glycero-3-phosphoethanolamine (n-C12:0) [periplasm] → 2-Acyl-sn-glycero-3-phosphoethanolamine (n-C12:0) [cytosol]

3. 2-Acyl-sn-glycero-3-phosphoethanolamine (n-C14:0) transporter via facilitated diffusion (periplasm)
   2-Acyl-sn-glycero-3-phosphoethanolamine (n-C14:0) [periplasm] → 2-Acyl-sn-glycero-3-phosphoethanolamine (n-C14:0) [cytosol]

4. 2-Acyl-sn-glycero-3-phosphoethanolamine (n-C14:1) transporter via facilitated diffusion (periplasm)
   2-Acyl-sn-glycero-3-phosphoethanolamine (n-C14:1) [periplasm] → 2-Acyl-sn-glycero-3-phosphoethanolamine (n-C14:1) [cytosol]

5. 2-Acyl-sn-glycero-3-phosphoethanolamine (n-C16:0) transporter via facilitated diffusion (periplasm)
   2-Acyl-sn-glycero-3-phosphoethanolamine (n-C16:0) [periplasm] → 2-Acyl-sn-glycero-3-phosphoethanolamine (n-C16:0) [cytosol]

6. 2-Acyl-sn-glycero-3-phosphoethanolamine (n-C16:1) transporter via facilitated diffusion (periplasm)
   2-Acyl-sn-glycero-3-phosphoethanolamine (n-C16:1) [periplasm] → 2-Acyl-sn-glycero-3-phosphoethanolamine (n-C16:1) [cytosol]

7. 2-Acyl-sn-glycero-3-phosphoethanolamine (n-C18:0) transporter via facilitated diffusion (periplasm)
   2-Acyl-sn-glycero-3-phosphoethanolamine (n-C18:0) [periplasm] → 2-Acyl-sn-glycero-3-phosphoethanolamine (n-C18:0) [cytosol]

8. 2-Acyl-sn-glycero-3-phosphoethanolamine (n-C18:1) transporter via facilitated diffusion (periplasm)
   2-Acyl-sn-glycero-3-phosphoethanolamine (n-C18:1) [periplasm] → 2-Acyl-sn-glycero-3-phosphoethanolamine (n-C18:1) [cytosol]

9. 2-Acyl-sn-glycero-3-phosphoglycerol (n-C12:0) transporter via facilitated diffusion (periplasm)
   2-Acyl-sn-glycero-3-phosphoglycerol (n-C12:0) [periplasm] → 2-Acyl-sn-glycero-3-phosphoglycerol (n-C12:0) [cytosol]

10. 2-Acyl-sn-glycero-3-phosphoglycerol (n-C14:0) transporter via facilitated diffusion (periplasm)
   2-Acyl-sn-glycero-3-phosphoglycerol (n-C14:0) [periplasm] → 2-Acyl-sn-glycero-3-phosphoglycerol (n-C14:0) [cytosol]

11. 2-Acyl-sn-glycero-3-phosphoglycerol (n-C14:1) transporter via facilitated diffusion (periplasm)
   2-Acyl-sn-glycero-3-phosphoglycerol (n-C14:1) [periplasm] → 2-Acyl-sn-glycero-3-phosphoglycerol (n-C14:1) [cytosol]

12. 2-Acyl-sn-glycero-3-phosphoglycerol (n-C16:0) transporter via facilitated diffusion (periplasm)
   2-Acyl-sn-glycero-3-phosphoglycerol (n-C16:0) [periplasm] → 2-Acyl-sn-glycero-3-phosphoglycerol (n-C16:0) [cytosol]

13. 2-Acyl-sn-glycero-3-phosphoglycerol (n-C16:1) transporter via facilitated diffusion (periplasm)
   2-Acyl-sn-glycero-3-phosphoglycerol (n-C16:1) [periplasm] → 2-Acyl-sn-glycero-3-phosphoglycerol (n-C16:1) [cytosol]

14. 2-Acyl-sn-glycero-3-phosphoglycerol (n-C18:0) transporter via facilitated diffusion (periplasm)
   2-Acyl-sn-glycero-3-phosphoglycerol (n-C18:0) [periplasm] → 2-Acyl-sn-glycero-3-phosphoglycerol (n-C18:0) [cytosol]

15. 2-Acyl-sn-glycero-3-phosphoglycerol (n-C18:1) transporter via facilitated diffusion (periplasm)
   2-Acyl-sn-glycero-3-phosphoglycerol (n-C18:1) [periplasm] → 2-Acyl-sn-glycero-3-phosphoglycerol (n-C18:1) [cytosol]

16. 2DHGLCNkt tpp
   H+ [periplasm] + 2-Dehydro-D-gluconate [periplasm] → H+ [cytosol] + 2-Dehydro-D-gluconate [cytosol]

17. 3-hydroxypropionate transport via proton symport (periplasm)
   3-Hydroxypropanoate [cytosol] + H+ [cytosol] → 3-Hydroxypropanoate [periplasm] + H+ [periplasm]

18. 4 hydroxyphenylacetate transport in via proton symport periplasm
   H+ [periplasm] + 4-Hydroxyphenylacetate [periplasm] → H+ [cytosol] + 4-Hydroxyphenylacetate [cytosol]
   Genes: WP_092568389.1

19. 4-hydroxy-L-threonine transport
   H+ [periplasm] + 4-Hydroxy-L-threonine [periplasm] ⇌ 4-Hydroxy-L-threonine [cytosol] + H+ [cytosol]

20. Acetoacetate transport via proton symport  (periplasm)
   Acetoacetate [periplasm] + H+ [periplasm] ⇌ Acetoacetate [cytosol] + H+ [cytosol]
   Genes: WP_092569077.1

21. Acetaldehyde reversible transport (periplasm)
   Acetaldehyde [periplasm] ⇌ Acetaldehyde [cytosol]
   Genes: none (spontaneous)

22. O-Acetyl-L-serine export via facilitated transport
   O-Acetyl-L-serine [cytosol] → O-Acetyl-L-serine [periplasm]
   Genes: WP_092567967.1 or WP_092568922.1 or WP_092572063.1

23. Acetate reversible transport via proton symport (periplasm)
   Acetate [periplasm] + H+ [periplasm] ⇌ Acetate [cytosol] + H+ [cytosol]
   Genes: WP_092568280.1

24. Na+/Acetate symport (periplasm)
   Acetate [periplasm] + Sodium [periplasm] ⇌ Acetate [cytosol] + Sodium [cytosol]
   Genes: WP_092568280.1

25. Adenine transport via proton symport (reversible) (periplasm)
   Adenine [periplasm] + H+ [periplasm] ⇌ Adenine [cytosol] + H+ [cytosol]
   Genes: WP_092569968.1

26. D-alanyl-D-alanine (DalaDala) transport via ABC system (periplasm)
   ATP [cytosol] + H2O [cytosol] + D-Alanyl-D-alanine [periplasm] → ADP [cytosol] + D-Alanyl-D-alanine [cytosol] + H+ [cytosol] + Phosphate [cytosol]
   Genes: (WP_092567793.1 and WP_092567794.1 and WP_092567795.1 and WP_092569771.1 and WP_092569773.1) or (WP_092567793.1 and WP_092567794.1 and WP_092569771.1 and WP_092569773.1 and WP_092569775.1) or (WP_092567793.1 and WP_092567795.1 and WP_092569652.1 and WP_092569771.1 and WP_092569773.1)

27. L-alanine transport in via sodium symport (periplasm)
   L-Alanine [periplasm] + Sodium [periplasm] → L-Alanine [cytosol] + Sodium [cytosol]
   Genes: WP_092568918.1

28. Allantoin transport in via proton symport (periplasm)
   Allantoin [periplasm] + H+ [periplasm] ⇌ Allantoin [cytosol] + H+ [cytosol]
   Genes: WP_092568872.1

29. L-aspartate transport via ABC system (periplasm), EC 3.6.3.21
   ATP [cytosol] + H2O [cytosol] + L-Aspartate [periplasm] → ADP [cytosol] + L-Aspartate [cytosol] + H+ [cytosol] + Phosphate [cytosol]
   Genes: WP_092568614.1 and WP_092568615.1 and WP_092568616.1 and WP_092569004.1

30. Aspartate transport via proton symport (2 H) (periplasm)
   L-Aspartate [periplasm] + 2 H+ [periplasm] → L-Aspartate [cytosol] + 2 H+ [cytosol]
   Genes: WP_092568343.1

31. L-aspartate transport in via proton symport (periplasm)
   L-Aspartate [periplasm] + H+ [periplasm] → L-Aspartate [cytosol] + H+ [cytosol]
   Genes: WP_092568343.1

32. Butanol transport via proton symport (periplasm)
   H+ [periplasm] + Butanol [periplasm] ⇌ H+ [cytosol] + Butanol [cytosol]

33. Butyrate transport via proton symport, reversible (periplasm)
   Butyrate (n-C4:0) [periplasm] + H+ [periplasm] ⇌ Butyrate (n-C4:0) [cytosol] + H+ [cytosol]
   Genes: WP_092568280.1 or WP_092569077.1

34. Butyrate transport via sodium symport (periplasm)
   Butyrate (n-C4:0) [periplasm] + Sodium [periplasm] → Butyrate (n-C4:0) [cytosol] + Sodium [cytosol]
   Genes: WP_092568280.1

35. Calcium transport via ABC system (periplasm), EC 3.6.3.8
   ATP [cytosol] + H2O [cytosol] + Calcium [periplasm] → ADP [cytosol] + Calcium [cytosol] + H+ [cytosol] + Phosphate [cytosol]
   Genes: WP_092570521.1

36. Catechol transport via diffusion   periplasm
   Catechol [periplasm] ⇌ Catechol [cytosol]

37. L-Cysteinylglycine (Cys-Gly) transport via ABC system (periplasm)
   ATP [cytosol] + H2O [cytosol] + Cys-Gly [periplasm] → ADP [cytosol] + Cys-Gly [cytosol] + H+ [cytosol] + Phosphate [cytosol]
   Genes: (WP_092567793.1 and WP_092567794.1 and WP_092567795.1 and WP_092569771.1 and WP_092569773.1) or (WP_092567793.1 and WP_092567794.1 and WP_092569771.1 and WP_092569773.1 and WP_092569775.1) or (WP_092567793.1 and WP_092567795.1 and WP_092569652.1 and WP_092569771.1 and WP_092569773.1)

38. Choline transport via ABC system (periplasm)
   ATP [cytosol] + H2O [cytosol] + Choline [periplasm] → ADP [cytosol] + Choline [cytosol] + H+ [cytosol] + Phosphate [cytosol]
   Genes: (WP_092570523.1 and WP_092570525.1 and WP_092570529.1) or (WP_092570525.1 and WP_092570527.1 and WP_092570529.1)

39. Choline transport via proton symport (periplasm)
   Choline [periplasm] + H+ [periplasm] → Choline [cytosol] + H+ [cytosol]
   Genes: WP_092568321.1

40. Chitobiose transport via PEP:Pyr PTS (periplasm)
   Phosphoenolpyruvate [cytosol] + N,N'-diacetylchitobiose [periplasm] → Diacetylchitobiose-6-phosphate [cytosol] + Pyruvate [cytosol]
   Genes: WP_092567811.1

41. Pyruvate reversible transport via proton symport (periplasm)
   H+ [periplasm] + Pyruvate [periplasm] ⇌ H+ [cytosol] + Pyruvate [cytosol]
   Genes: WP_092568280.1

42. CO2 transporter via diffusion (periplasm)
   CO2 [periplasm] ⇌ CO2 [cytosol]
   Genes: none (spontaneous)

43. L-carnitine transport via ABC system (periplasm)
   ATP [cytosol] + H2O [cytosol] + L-Carnitine [periplasm] → ADP [cytosol] + L-Carnitine [cytosol] + H+ [cytosol] + Phosphate [cytosol]
   Genes: (WP_092570523.1 and WP_092570525.1 and WP_092570529.1) or (WP_092570525.1 and WP_092570527.1 and WP_092570529.1)

44. L-carnitine outward transport (H+ antiport)
   L-Carnitine [periplasm] + H+ [periplasm] ⇌ L-Carnitine [cytosol] + H+ [cytosol]

45. Chromate transport via ABC system (periplasm)
   ATP [cytosol] + H2O [cytosol] + Chromate [periplasm] → ADP [cytosol] + H+ [cytosol] + Phosphate [cytosol] + Chromate [cytosol]

46. Cyanate transport via proton symport (periplasm)
   Cyanate [periplasm] + H+ [periplasm] → Cyanate [cytosol] + H+ [cytosol]
   Genes: WP_092571795.1

47. D-cysteine uptake via ABC system (periplasm)
   ATP [cytosol] + H2O [cytosol] + D-Cysteine [periplasm] → ADP [cytosol] + D-Cysteine [cytosol] + H+ [cytosol] + Phosphate [cytosol]

48. Dihydroxyacetone transport via facilitated diffusion (periplasm)
   Dihydroxyacetone [periplasm] ⇌ Dihydroxyacetone [cytosol]

49. Ethanol reversible transport via diffusion (periplasm)
   Ethanol [periplasm] ⇌ Ethanol [cytosol]
   Genes: none (spontaneous)

50. Fatty-acid--CoA ligase (isobutanoate transport via vectoral Co-A coupling)
   ATP [cytosol] + CoA [cytosol] + H+ [periplasm] + Isobutyrate [periplasm] → AMP [cytosol] + H+ [cytosol] + Diphosphate [cytosol] + Isobutyryl-CoA [cytosol]

51. Formaldehyde transport via diffusion (periplasm)
   Formaldehyde [periplasm] ⇌ Formaldehyde [cytosol]
   Genes: none (spontaneous)

52. Iron (II) transport via ABC system (GTP) (periplasm)
   GTP [cytosol] + H2O [cytosol] + Fe2+ [periplasm] → Fe2+ [cytosol] + GDP [cytosol] + H+ [cytosol] + Phosphate [cytosol]
   Genes: WP_092567656.1

53. Iron (III) transport via ABC system (GTP) (periplasm)
   GTP [cytosol] + H2O [cytosol] + Fe3+ [periplasm] → Fe3+ [cytosol] + GDP [cytosol] + H+ [cytosol] + Phosphate [cytosol]
   Genes: WP_092567656.1

54. Enterochelin transport2 via ABC system periplasm
   ATP [cytosol] + Enterochelin [cytosol] + H2O [cytosol] → ADP [cytosol] + H+ [cytosol] + Phosphate [cytosol] + Enterochelin [periplasm]
   Genes: WP_092568162.1

55. D-fructose transport via PEP:Pyr PTS (periplasm)
   Phosphoenolpyruvate [cytosol] + D-Fructose [periplasm] → D-Fructose 1-phosphate [cytosol] + Pyruvate [cytosol]
   Genes: WP_092567620.1 and WP_092567811.1 and WP_092567948.1

56. D-fructuronate transport via proton symport, reversible (periplasm)
   D-Fructuronate [periplasm] + H+ [periplasm] ⇌ D-Fructuronate [cytosol] + H+ [cytosol]

57. Fumarate transport via proton symport (2 H) (periplasm)
   Fumarate [periplasm] + 2 H+ [periplasm] → Fumarate [cytosol] + 2 H+ [cytosol]
   Genes: WP_092568343.1

58. Sn-glycerol-3-phosphocholine transport via ABC system (periplasm)
   ATP [cytosol] + H2O [cytosol] + Sn-Glycero-3-phosphocholine [periplasm] → ADP [cytosol] + Sn-Glycero-3-phosphocholine [cytosol] + H+ [cytosol] + Phosphate [cytosol]
   Genes: (WP_092567867.1 and WP_092571098.1 and WP_092571100.1 and WP_092571102.1) or (WP_092569478.1 and WP_092571098.1 and WP_092571100.1 and WP_092571102.1) or (WP_092571097.1 and WP_092571098.1 and WP_092571100.1 and WP_092571102.1)

59. Sn-glycerol-3-phosphoethanolamine transport via ABC system (periplasm)
   ATP [cytosol] + H2O [cytosol] + Sn-Glycero-3-phosphoethanolamine [periplasm] → ADP [cytosol] + Sn-Glycero-3-phosphoethanolamine [cytosol] + H+ [cytosol] + Phosphate [cytosol]
   Genes: (WP_092567867.1 and WP_092571098.1 and WP_092571100.1 and WP_092571102.1) or (WP_092569478.1 and WP_092571098.1 and WP_092571100.1 and WP_092571102.1) or (WP_092571097.1 and WP_092571098.1 and WP_092571100.1 and WP_092571102.1)

60. Sn-glycerol-3-phosphoglycerol transport via ABC system (periplasm)
   ATP [cytosol] + H2O [cytosol] + Glycerophosphoglycerol [periplasm] → ADP [cytosol] + Glycerophosphoglycerol [cytosol] + H+ [cytosol] + Phosphate [cytosol]
   Genes: (WP_092567867.1 and WP_092571098.1 and WP_092571100.1 and WP_092571102.1) or (WP_092569478.1 and WP_092571098.1 and WP_092571100.1 and WP_092571102.1) or (WP_092571097.1 and WP_092571098.1 and WP_092571100.1 and WP_092571102.1)

61. Sn-glycerol-3-phosphoethanolamine transport via ABC system (periplasm)
   ATP [cytosol] + H2O [cytosol] + Sn-Glycero-3-phospho-1-inositol [periplasm] → ADP [cytosol] + Sn-Glycero-3-phospho-1-inositol [cytosol] + H+ [cytosol] + Phosphate [cytosol]
   Genes: (WP_092567867.1 and WP_092571098.1 and WP_092571100.1 and WP_092571102.1) or (WP_092569478.1 and WP_092571098.1 and WP_092571100.1 and WP_092571102.1) or (WP_092571097.1 and WP_092571098.1 and WP_092571100.1 and WP_092571102.1)

62. Sn-glycerol-3-phosphoserine transport via ABC system (periplasm)
   ATP [cytosol] + H2O [cytosol] + Glycerophosphoserine [periplasm] → ADP [cytosol] + Glycerophosphoserine [cytosol] + H+ [cytosol] + Phosphate [cytosol]
   Genes: (WP_092567867.1 and WP_092571098.1 and WP_092571100.1 and WP_092571102.1) or (WP_092569478.1 and WP_092571098.1 and WP_092571100.1 and WP_092571102.1) or (WP_092571097.1 and WP_092571098.1 and WP_092571100.1 and WP_092571102.1)

63. D-galactonate transport via proton symport (periplasm)
   D-Galactonate [periplasm] + H+ [periplasm] → D-Galactonate [cytosol] + H+ [cytosol]

64. D-galactarte transport via proton symport, reversible (periplasm)
   D-Galactarate [periplasm] + H+ [periplasm] ⇌ D-Galactarate [cytosol] + H+ [cytosol]

65. D-glucarate transport via proton symport, reversible (periplasm)
   D-Glucarate [periplasm] + H+ [periplasm] ⇌ D-Glucarate [cytosol] + H+ [cytosol]

66. D-glucose transport in via proton symport (periplasm)
   D-Glucose [periplasm] + H+ [periplasm] → D-Glucose [cytosol] + H+ [cytosol]
   Genes: WP_092571477.1

67. L-glutamine transport via ABC system (periplasm), EC 3.6.3.21
   ATP [cytosol] + H2O [cytosol] + L-Glutamine [periplasm] → ADP [cytosol] + L-Glutamine [cytosol] + H+ [cytosol] + Phosphate [cytosol]
   Genes: (WP_092568810.1 and WP_092568811.1 and WP_092568812.1) or (WP_092568811.1 and WP_092568812.1 and WP_092570818.1)

68. L-glutamate transport via ABC system (periplasm), EC 3.6.3.21
   ATP [cytosol] + H2O [cytosol] + L-Glutamate [periplasm] → ADP [cytosol] + L-Glutamate [cytosol] + H+ [cytosol] + Phosphate [cytosol]
   Genes: WP_092568614.1 and WP_092568615.1 and WP_092568616.1 and WP_092569004.1

69. L-glutamate transport via proton symport, reversible (periplasm)
   L-Glutamate [periplasm] + H+ [periplasm] ⇌ L-Glutamate [cytosol] + H+ [cytosol]
   Genes: WP_092568343.1

70. Glycine betaine transport via ABC system (periplasm)
   ATP [cytosol] + H2O [cytosol] + Glycine betaine [periplasm] → ADP [cytosol] + Glycine betaine [cytosol] + H+ [cytosol] + Phosphate [cytosol]
   Genes: (WP_092570523.1 and WP_092570525.1 and WP_092570529.1) or (WP_092570525.1 and WP_092570527.1 and WP_092570529.1)

71. Sn-Glycerol 2-phosphate transport via ABC system (periplasm)
   ATP [cytosol] + H2O [cytosol] + Glycerol 2-phosphate [periplasm] → ADP [cytosol] + Glycerol 2-phosphate [cytosol] + H+ [cytosol] + Phosphate [cytosol]
   Genes: (WP_092567867.1 and WP_092571098.1 and WP_092571100.1 and WP_092571102.1) or (WP_092569478.1 and WP_092571098.1 and WP_092571100.1 and WP_092571102.1) or (WP_092571097.1 and WP_092571098.1 and WP_092571100.1 and WP_092571102.1)

72. Sn-Glycerol 3-phosphate transport via ABC system (periplasm), EC 3.6.3.20
   ATP [cytosol] + H2O [cytosol] + Glycerol 3-phosphate [periplasm] → ADP [cytosol] + Glycerol 3-phosphate [cytosol] + H+ [cytosol] + Phosphate [cytosol]
   Genes: (WP_092567867.1 and WP_092571098.1 and WP_092571100.1 and WP_092571102.1) or (WP_092569478.1 and WP_092571098.1 and WP_092571100.1 and WP_092571102.1) or (WP_092571097.1 and WP_092571098.1 and WP_092571100.1 and WP_092571102.1)

73. Glycerol transport via channel (periplasm)
   Glycerol [cytosol] ⇌ Glycerol [periplasm]
   Genes: none (spontaneous)

74. Glycine transport in via sodium symport (periplasm)
   Glycine [periplasm] + Sodium [periplasm] → Glycine [cytosol] + Sodium [cytosol]
   Genes: WP_092568918.1

75. Glutathione export via ABC system (cytoplasm to periplasm)
   ATP [cytosol] + Reduced glutathione [cytosol] + H2O [cytosol] → ADP [cytosol] + H+ [cytosol] + Phosphate [cytosol] + Reduced glutathione [periplasm]
   Genes: (WP_092569317.1 and WP_092571756.1) or (WP_092571756.1 and WP_092571816.1)

76. H2O transport via diffusion (periplasm)
   H2O [periplasm] ⇌ H2O [cytosol]
   Genes: none (spontaneous)

77. H2s transport (periplasm)
   Hydrogen sulfide [cytosol] → Hydrogen sulfide [periplasm]
   Genes: none (spontaneous)

78. 3-hydroxycinnamic acid transport via proton symport, reversible (periplasm)
   3-hydroxycinnamic acid [periplasm] + H+ [periplasm] ⇌ 3-hydroxycinnamic acid [cytosol] + H+ [cytosol]
   Genes: WP_092567442.1 or WP_092570899.1

79. Hexanoate transport via proton symport, reversible (periplasm)
   H+ [periplasm] + Hexanoate (n-C6:0) [periplasm] ⇌ H+ [cytosol] + Hexanoate (n-C6:0) [cytosol]
   Genes: WP_092569077.1

80. L-histidine transport via ABC system (periplasm), EC 3.6.3.21
   ATP [cytosol] + H2O [cytosol] + L-Histidine [periplasm] → ADP [cytosol] + H+ [cytosol] + L-Histidine [cytosol] + Phosphate [cytosol]
   Genes: WP_092568614.1 and WP_092568615.1 and WP_092568616.1 and WP_092569004.1

81. L-homoserineserine efflux via proton symport
   L-Homoserine [cytosol] + H+ [periplasm] → H+ [cytosol] + L-Homoserine [periplasm]
   Genes: WP_092568664.1

82. 3-(3-hydroxyphenyl)propionate transport via proton symport, reversible (periplasm)
   3-(3-hydroxy-phenyl)propionate [periplasm] + H+ [periplasm] ⇌ 3-(3-hydroxy-phenyl)propionate [cytosol] + H+ [cytosol]
   Genes: WP_092567442.1 or WP_092570899.1

83. L-isoleucine transport via ABC system (periplasm)
   ATP [cytosol] + H2O [cytosol] + L-Isoleucine [periplasm] → ADP [cytosol] + H+ [cytosol] + L-Isoleucine [cytosol] + Phosphate [cytosol]
   Genes: WP_092568614.1 and WP_092568615.1 and WP_092568616.1 and WP_092569004.1

84. Indole transport via proton symport, irreversible (periplasm)
   H+ [cytosol] + Indole [cytosol] → H+ [periplasm] + Indole [periplasm]
   Genes: WP_092570838.1 or (WP_092570838.1 and WP_092570840.1) or (WP_092570832.1 and WP_092570838.1 and WP_092570840.1)

85. Na+/myo-inositol symporter (periplasm)
   Myo-Inositol [periplasm] + Sodium [periplasm] → Myo-Inositol [cytosol] + Sodium [cytosol]
   Genes: WP_092570884.1

86. KDO(2)-lipid IV A transport via ABC system (periplasm)
   ATP [cytosol] + H2O [cytosol] + KDO(2)-lipid IV(A) [cytosol] → ADP [cytosol] + H+ [cytosol] + Phosphate [cytosol] + KDO(2)-lipid IV(A) [periplasm]
   Genes: WP_092568162.1

87. L-alanyl-L-glutamate transport in via proton symport (periplasm)
   L-alanine-L-glutamate [periplasm] + H+ [periplasm] → L-alanine-L-glutamate [cytosol] + H+ [cytosol]

Subsystem: Transport, Inner Membrane